# Carotenoid biosynthesis - Fusarium oxysporum
KEGG pathway fox00906
Organism: Fusarium oxysporum (Eukaryotes > Fungi > Ascomycetes > Sordariomycetes)
Projected from a reference pathway through KEGG orthologs, so not all of it need apply to this organism.
Class: Metabolism > Metabolism of terpenoids and polyketides

[Lycopene biosynthesis, geranylgeranyl-PP => lycopene (module M00097, complete in this genome)]
(1) Geranylgeranyl diphosphate => Prephytoene diphosphate. 2 Geranylgeranyl diphosphate <=> Diphosphate + Prephytoene diphosphate (R02065, EC 2.5.1.32). Catalysed by 15-cis-phytoene synthase / lycopene beta-cyclase: FOXG_12144.
(2) Prephytoene diphosphate => 15-cis-Phytoene. Prephytoene diphosphate <=> Diphosphate + 15-cis-Phytoene (R04218, EC 2.5.1.32). Catalysed by 15-cis-phytoene synthase / lycopene beta-cyclase: FOXG_12144.
(3) 15-cis-Phytoene => 15,9'-dicis-Phytofluene. Reaction R09653. No gene is listed for this step.
(4) 15,9'-dicis-Phytofluene => 9,15,9'-tricis-zeta-Carotene. Reaction R09654. No gene is listed for this step.
(5) 9,15,9'-tricis-zeta-Carotene => 9,9'-dicis-zeta-Carotene. Reaction R09655. No gene is listed for this step.
(6) 9,9'-dicis-zeta-Carotene => 7,9,9'-tricis-Neurosporene. Reaction R09656. No gene is listed for this step.
(7) 7,9,9'-tricis-Neurosporene => 7,9,7',9'-tetracis-Lycopene. Reaction R09658. No gene is listed for this step.
(8) 7,9,7',9'-tetracis-Lycopene => Lycopene. Reaction R07512. No gene is listed for this step.
(9) From the product of step 2: 15-cis-Phytoene => all-trans-Phytofluene. 15-cis-Phytoene + Acceptor <=> all-trans-Phytofluene + Reduced acceptor (R09692, EC 1.3.99.30). Catalysed by phytoene desaturase (3,4-didehydrolycopene-forming): FOXG_12143.
(10) all-trans-Phytofluene => all-trans-zeta-Carotene. all-trans-Phytofluene + Acceptor <=> all-trans-zeta-Carotene + Reduced acceptor (R04787, EC 1.3.99.30). Catalysed by phytoene desaturase (3,4-didehydrolycopene-forming): FOXG_12143.
(11) all-trans-zeta-Carotene => all-trans-Neurosporene. all-trans-zeta-Carotene + Reduced acceptor + Oxygen <=> all-trans-Neurosporene + 2 H2O + Acceptor (R04798, EC 1.3.99.30). Catalysed by phytoene desaturase (3,4-didehydrolycopene-forming): FOXG_12143.
(12) all-trans-Neurosporene => Lycopene. all-trans-Neurosporene + Reduced acceptor + Oxygen <=> Lycopene + Acceptor + 2 H2O (R04800, EC 1.3.99.30). Catalysed by phytoene desaturase (3,4-didehydrolycopene-forming): FOXG_12143.

[Neurosporaxanthin biosynthesis, fungi, lycopene => neurosporaxanthin (module M01042, complete in this genome)]
(1) Lycopene => 3,4-Dehydrolycopene. Lycopene + Reduced acceptor + Oxygen <=> 3,4-Dehydrolycopene + Acceptor + H2O (R07518, EC 1.3.99.30). Catalysed by phytoene desaturase (3,4-didehydrolycopene-forming): FOXG_12143.
(2) 3,4-Dehydrolycopene <=> Torulene (R10508, EC 5.5.1.19). Catalysed by 15-cis-phytoene synthase / lycopene beta-cyclase: FOXG_12144.
(3) Torulene => 4'-Apo-beta,psi-caroten-4'-al. Torulene + Oxygen <=> 4'-Apo-beta,psi-caroten-4'-al + 3-Methyl-2-butenal (R09782, EC 1.13.11.59). Catalysed by torulene dioxygenase: FOXG_10608.
(4) 4'-Apo-beta,psi-caroten-4'-al => Neurosporaxanthin. 4'-Apo-beta,psi-caroten-4'-al + NAD+ + H2O <=> Neurosporaxanthin + NADH + H+ (R09783, EC 1.2.1.82). Catalysed by beta-apo-4'-carotenal oxygenase: FOXG_05463.

[Further reactions]
Lycopene <=> gamma-Carotene (R05341, EC 5.5.1.19). Catalysed by 15-cis-phytoene synthase / lycopene beta-cyclase: FOXG_12144.
gamma-Carotene <=> beta-Carotene (R03824, EC 5.5.1.19). Catalysed by 15-cis-phytoene synthase / lycopene beta-cyclase: FOXG_12144.
Prephytoene diphosphate => 15-cis-Phytoene. Prephytoene diphosphate <=> all-trans-Phytoene + Diphosphate (R07270, EC 2.5.1.32). Catalysed by 15-cis-phytoene synthase / lycopene beta-cyclase: FOXG_12144.

[Modules complete in this genome]
Lycopene biosynthesis, geranylgeranyl-PP => lycopene (M00097)
Neurosporaxanthin biosynthesis, fungi, lycopene => neurosporaxanthin (M01042)
